Lipopolysaccharide biosynthesis in Flavobacterium rivulicola

Class: Bacterial outer membrane biogenesis. Proteins placed by automatic annotation (unreviewed entries).

Member: 3-deoxy-8-phosphooctulonate synthase (EC 2.5.1.55). Genes: kdsA (HKT18_05770, A0A7Y3R996)
  D-arabinose 5-phosphate + phosphoenolpyruvate + H2O = 3-deoxy-alpha-D-manno-2-octulosonate-8-phosphate + phosphate [RHEA:14053]
